Type II secretion/Type IV pili in Agathobacter rectalis ATCC 33656

Genome GCF_000020605.1 (Clostridia); 9 of 27 orthologous groups present.

- FimT, Type IV pilus assembly protein FimT or FimU (COG4970): EUBREC_RS09825 (WP_012743011.1, 169 aa)
- GspE, Type II secretion system/type IV pilus assembly ATPase GspE/PulE/PilB (COG2804): EUBREC_RS09905 (WP_012743031.1, 567 aa)
- GspF, Type II secretion system/type IV pilus membrane platform protein GspF/PulF/PilC (COG1459): EUBREC_RS06860 (WP_012742387.1, 341 aa), EUBREC_RS09895 (WP_012743029.1, 404 aa)
- GspL, Type II secretion system/type IV pilus alignment protein GspL/PulL/PilM (COG4972): EUBREC_RS09845 (WP_012743015.1, 630 aa)
- GspO, Type II secretion system/type IV prepilin peptidase GspO/PulO/PilD (COG1989): EUBREC_RS09850 (WP_012743016.1, 253 aa), EUBREC_RS16570 (WP_012741973.1, 212 aa)
- GspO, Type II secretion system/type IV prepilin peptidase GspO/PulO/PilD (COG2165): EUBREC_RS09820 (WP_012743010.1, 494 aa), EUBREC_RS09835 (WP_012743013.1, 461 aa), EUBREC_RS09855 (WP_041254109.1, 153 aa)
- PilO, Type II secretion system/type IV pilus alignment protein PilO (COG3167): EUBREC_RS09840 (WP_012743014.1, 268 aa)
- PilF, Type IV pilus assembly pilotin PilF, contains TPR repeats (COG3063): EUBREC_RS10930 (WP_012743248.1, 320 aa), EUBREC_RS11115 (WP_012743288.1, 484 aa)
- PilT, Type IV pilus retraction ATPase PilT/PilU (COG2805): EUBREC_RS06835 (WP_015516115.1, 353 aa), EUBREC_RS09900 (WP_041254111.1, 352 aa)
Not found in this genome: EpsS (COG6003), GspC (COG3031), GspD (COG1450), GspM (COG3166), GspN (COG6001), GspS (COG6002), ComE (COG4796), PulJ (COG4795), FimV (COG3170), PilA (COG4969), PilE (COG4968), PilJ (COG6004), PilV (COG4967), PilW (COG4966), PilX (COG4726), PilY1 (COG3419), PilX2 (COG6006), PilY2 (COG6005)
